MapMan bin: Protein homeostasis > autophagy > phagophore expansion > ATG8-binding cargo receptor activities > cargo receptor protein (PUX7/8/9/13)
Species: Panicum hallii
Database: MapMan bin assignment (PLAZA 5.0)
Identifier: 19.3.3.1.4
Parent bin: Protein homeostasis > autophagy > phagophore expansion > ATG8-binding cargo receptor activities

Genes assigned to this bin (3):
- Pahal.2G338300
- Pahal.6G293000
- Pahal.7G332900
